Biotin biosynthesis in Nocardioides guangzhouensis

Class: Cofactor biosynthesis. Proteins placed by automatic annotation (unreviewed entries).

Sub-pathway: 7,8-diaminononanoate from 8-amino-7-oxononanoate (SAM route)
Step 1 of 1: adenosylmethionine--8-amino-7-oxononanoate transaminase (EC 2.6.1.62). Genes: bioA (EKO23_00155, A0A4Q4ZN69)
  (8S)-8-amino-7-oxononanoate + S-adenosyl-L-methionine = S-adenosyl-4-methylsulfanyl-2-oxobutanoate + (7R,8S)-7,8-diammoniononanoate [RHEA:16861]

Sub-pathway: biotin from 7,8-diaminononanoate
Step 1 of 2: dethiobiotin synthase (EC 6.3.3.3). Genes: bioD (EKO23_00165, A0A4Q4ZKL7)
  (7R,8S)-7,8-diammoniononanoate + CO2 + ATP = (4R,5S)-dethiobiotin + ADP + phosphate + 3 H(+) [RHEA:15805]
Step 2 of 2: biotin synthase (EC 2.8.1.6). Genes: bioB (EKO23_00145, A0A4Q4ZKK7)
  (4R,5S)-dethiobiotin + (sulfur carrier)-SH + 2 reduced [2Fe-2S]-[ferredoxin] + 2 S-adenosyl-L-methionine = (sulfur carrier)-H + biotin + 2 5'-deoxyadenosine + 2 L-methionine + 2 oxidized [2Fe-2S]-[ferredoxin] [RHEA:22060]
